L-serine biosynthesis in Chryseobacterium potabilaquae

Class: Amino-acid biosynthesis. Proteins placed by automatic annotation (unreviewed entries).

Sub-pathway: L-serine from 3-phospho-D-glycerate
Step 2 of 3: phosphoserine transaminase (EC 2.6.1.52). Genes: serC (CHRY9293_03266, A0A6N4XCN1)
  O-phospho-L-serine + 2-oxoglutarate = 3-phosphooxypyruvate + L-glutamate [RHEA:14329]
  4-(phosphooxy)-L-threonine + 2-oxoglutarate = (R)-3-hydroxy-2-oxo-4-phosphooxybutanoate + L-glutamate [RHEA:16573]
